Organism: Tripterygium wilfordii
Source: MapMan bin assignment (PLAZA 5.0)

Genes assigned to this bin (5):
TWI79G1359, TWI18G1312, TWI36G0233, TWI36G1281, TWI18G0933

MapMan bin: Phytohormone action > cytokinin > perception and signal transduction > receptor protein (AHK)
Identifier: 11.4.2.1
Parent bin: Phytohormone action > cytokinin > perception and signal transduction
